MapMan bin: Nucleotide metabolism > purines > ribonucleotide (RN) anabolism
Species: Setaria viridis
Database: MapMan bin assignment (PLAZA 5.0)
Identifier: 6.1.1
Parent bin: Nucleotide metabolism > purines
Child terms with annotated genes: Nucleotide metabolism > purines > ribonucleotide (RN) anabolism > phosphoribosyldiphosphate 5-amidotransferase (2); Nucleotide metabolism > purines > ribonucleotide (RN) anabolism > adenylosuccinate synthase (2); Nucleotide metabolism > purines > ribonucleotide (RN) anabolism > glycinamide RN synthetase (GARS) (1); Nucleotide metabolism > purines > ribonucleotide (RN) anabolism > glycinamide RN transformylase (1); Nucleotide metabolism > purines > ribonucleotide (RN) anabolism > formylglycinamidine RN synthase (3); Nucleotide metabolism > purines > ribonucleotide (RN) anabolism > aminoimidazole RN synthase (1); Nucleotide metabolism > purines > ribonucleotide (RN) anabolism > aminoimidazole RN carboxylase (2); Nucleotide metabolism > purines > ribonucleotide (RN) anabolism > N-succinyl 5-aminoimidazole-4-carboxamide RN synthase (1); Nucleotide metabolism > purines > ribonucleotide (RN) anabolism > adenylosuccinate lyase (1); Nucleotide metabolism > purines > ribonucleotide (RN) anabolism > bifunctional 5-aminoimidazole-4-carboxamide RN transformylase and IMP cyclohydrolase (3)

Nucleotide metabolism > purines > ribonucleotide (RN) anabolism > phosphoribosyldiphosphate 5-amidotransferase (2):
LOC117848228, LOC117857680

Nucleotide metabolism > purines > ribonucleotide (RN) anabolism > adenylosuccinate synthase (2):
LOC117838464, LOC117837727

Nucleotide metabolism > purines > ribonucleotide (RN) anabolism > glycinamide RN synthetase (GARS) (1):
- LOC117866714 (phosphoribosylamine--glycine ligase)

Nucleotide metabolism > purines > ribonucleotide (RN) anabolism > glycinamide RN transformylase (1):
LOC117864181

Nucleotide metabolism > purines > ribonucleotide (RN) anabolism > formylglycinamidine RN synthase (3):
LOC117836438, LOC117837057, Sevir.5G139966

Nucleotide metabolism > purines > ribonucleotide (RN) anabolism > aminoimidazole RN synthase (1):
LOC117850845

Nucleotide metabolism > purines > ribonucleotide (RN) anabolism > aminoimidazole RN carboxylase (2):
- LOC117857329 (phosphoribosylaminoimidazole carboxylase, chloroplastic)
- LOC117857790 (phosphoribosylaminoimidazole carboxylase, chloroplastic)

Nucleotide metabolism > purines > ribonucleotide (RN) anabolism > N-succinyl 5-aminoimidazole-4-carboxamide RN synthase (1):
- LOC117845369 (phosphoribosylaminoimidazole-succinocarboxamide synthase, chloroplastic)

Nucleotide metabolism > purines > ribonucleotide (RN) anabolism > adenylosuccinate lyase (1):
- LOC117840096 (uncharacterized LOC117840096)

Nucleotide metabolism > purines > ribonucleotide (RN) anabolism > bifunctional 5-aminoimidazole-4-carboxamide RN transformylase and IMP cyclohydrolase (3):
LOC117845991 LOC117862021 Sevir.7G246601
